Pathway: alpha-Linolenic acid metabolism - Planococcus plakortidis
KEGG pathway ppla00592
Organism: Planococcus plakortidis (Prokaryotes > Bacteria > Bacilli > Planococcus)
The steps and any description are KEGG's general ones. This genome's genes are matched to them by orthology.
Class: Metabolism > Lipid metabolism

## Reactions
- 3-Oxo-OPC8-CoA => OPC6-CoA. OPC6-CoA + Acetyl-CoA <=> CoA + 3-Oxo-OPC8-CoA (R07891, EC 2.3.1.16). Catalysed by acetyl-CoA acyltransferase: BBI15_01425, BBI15_14175.
- 3-Oxo-OPC6-CoA => OPC4-CoA. OPC4-CoA + Acetyl-CoA <=> CoA + 3-Oxo-OPC6-CoA (R07895, EC 2.3.1.16). Catalysed by acetyl-CoA acyltransferase: BBI15_01425, BBI15_14175.
- 3-Oxo-OPC4-CoA => (+)-7-Isojasmonic acid CoA. (+)-7-Isojasmonic acid CoA + Acetyl-CoA <=> CoA + 3-Oxo-OPC4-CoA (R07899, EC 2.3.1.16). Catalysed by acetyl-CoA acyltransferase: BBI15_01425, BBI15_14175.

## Compounds on the reference map, across all species
Phosphatidylcholine; (9S,13S,15Z)-12-Oxophyto-10,15-dienoate; (9Z,15Z)-(13S)-12,13-Epoxyoctadeca-9,11,15-trienoic acid; (9S,13S,15Z)-12-Oxo-10,11-dihydrophyto-15-enoate; 13(S)-HPOT; (9Z,12Z,15Z)-Octadecatrienoic acid; (-)-Jasmonic acid; 3-Hexenol; Methyl jasmonate; Stearidonic acid; Traumatic acid; Traumatin; 3-Hexenal; 12-Oxo-9(Z)-dodecenoic acid; 13(S)-HOT; (+)-7-Isojasmonic acid; (+)-7-Isomethyljasmonate; Etherolenic acid; Colnelenic acid; 9(S)-HPOT; 9-Oxononanoic acid; 3,6-Nonadienal; 9,10-EOT; 10-OPDA; 9(S)-HOT; OPC8-CoA; trans-2-Enoyl-OPC8-CoA; 3-Oxo-OPC8-CoA; OPC6-CoA; trans-2-Enoyl-OPC6-CoA; 3-Oxo-OPC6-CoA; OPC4-CoA; trans-2-Enoyl-OPC4-CoA; 3-Oxo-OPC4-CoA; (+)-7-Isojasmonic acid CoA; 2(R)-HPOT; 2(R)-HOT; Heptadecatrienal; Norlinolenic acid; Volicitin; 17-Hydroxylinolenic acid; (3Z)-Hex-3-en-1-yl acetate; 9-Hydroxy-12-oxo-10(E),15(Z)-octadecadienoic acid; 9-Hydroxy-12-oxo-15(Z)-octadecenoic acid
